Fatty acid synthesis in Loktanella tamlensis DSM 26879
Subsystem of EMBL GEMs Loktanella tamlensis DSM 26879, a genome-scale metabolic model of Loktanella tamlensis DSM 26879. It holds 3 reactions and 2 genes.
The model file names no subsystems; reactions are grouped by the subsystem or pathway that their identifiers have in BiGG, VMH, KEGG or MetaCyc, so a group may be only a fragment of its pathway.

1. B-ketoacyl synthetase (octadecanoate) (KAS13), EC 2.3.1.41
   Acetyl-CoA + 23 H+ + 8 Malonyl-CoA + 16 NADPH -> 8 CO2 + 9 CoA + 7 H2O + 16 NADP+ + Octadecanoate (n-C18:0)  (cytosol)
   Genes: WP_090198308.1 and WP_090198597.1

2. B-ketoacyl synthetase (n-C18:1) (KAS17)
   Acetyl-CoA + 22 H+ + 8 Malonyl-CoA + 15 NADPH -> 8 CO2 + 9 CoA + 7 H2O + 15 NADP+ + Octadecenoate (n-C18:1)  (cytosol)
   Genes: WP_090198308.1 and WP_090198597.1

3. B-ketoacyl synthetase (n-C16:1) (KAS7)
   Acetyl-CoA + 19 H+ + 7 Malonyl-CoA + 13 NADPH -> 7 CO2 + 8 CoA + 6 H2O + Hexadecenoate (n-C16:1) + 13 NADP+  (cytosol)
   Genes: WP_090198308.1 and WP_090198597.1

Genes: WP_090198308.1, WP_090198597.1